Exopolysaccharide biosynthesis - Mycobacterium shigaense
KEGG pathway mshg00543
Organism: Mycobacterium shigaense (Prokaryotes > Bacteria > Actinomycetota > Mycobacterium)
The steps and any description are KEGG's general ones. This genome's genes are matched to them by orthology.
Class: Metabolism > Glycan biosynthesis and metabolism

Extracellular polysaccharides or exopolysaccharides (EPS) are diverse macromolecules synthesized by microorganisms and secreted into the surrounding environment. Major parts of biofilms for bacterial communities are formed by exopolysaccharides, such as colonic acid, alginate, Psl polysaccharide, poly-N-acetyl-glucosamine and vibrio polysaccharide. Other examples of EPSs include amylovoran and stewartan in plant-pathogenic bacteria, as well as industrially used xanthan.

Genes:
wecA (MSG_03673): decaprenyl-phosphate N-acetylglucosaminephosphotransferase [K02851; EC 2.7.8.33, 2.7.8.35]
cysE (MSG_03337): serine O-acetyltransferase [K00640; EC 2.3.1.30]
